Pyridoxal 5'-phosphate salvage in Rhizocola hellebori

Class: Cofactor metabolism. Proteins placed by automatic annotation (unreviewed entries).

Sub-pathway: pyridoxal 5'-phosphate from pyridoxine 5'-phosphate
Step 1 of 1: pyridoxal 5'-phosphate synthase (EC 1.4.3.5). Genes: pdxH (Rhe02_94360, A0A8J3QHS8)
  pyridoxine 5'-phosphate + O2 = pyridoxal 5'-phosphate + H2O2 [RHEA:15149]
  pyridoxamine 5'-phosphate + O2 + H2O = pyridoxal 5'-phosphate + H2O2 + NH4(+) [RHEA:15817]
